Type III secretion system in Peptoclostridium acidaminophilum DSM 3953

Genome GCF_000597865.1 (Clostridia); 6 of 37 orthologous groups present.

- MltE, Lytic murein transglycosylase or regulatory protein (may contain LysM/invasin domain), includes type III secretion system proteins IagB/IpgF/YsaH (COG0741): EAL2_RS05680 (WP_025435438.1, 183 aa)
- SctL, Flagellar biosynthesis/Type III secretion system stator protein FliH/YscL/OrgB/HrpE, SctL family (COG1317): EAL2_RS06810 (WP_025435647.1, 264 aa)
- SctN, Flagellar biosynthesis/Type III secretion system ATPase FliI/YscN/InvC/EscN, SctN family (COG1157): EAL2_RS06805 (WP_025435646.1, 437 aa)
- SctQ, Flagellar biosynthesis/Type III secretion system protein FliN/YscQ/SpaO/HrcQ, SctQ family (COG1886): EAL2_RS06750 (WP_201770188.1, 393 aa)
- YlqH, Type III secretion system substrate exporter, FlhB-like (COG2257): EAL2_RS06190 (WP_025435528.1, 93 aa)
- YopM, Type III secretion system effector YopM, contains leucine-rich repeats (COG4886): EAL2_RS10105 (WP_025436267.1, 921 aa)
Not found in this genome: FlgN (COG3418), LcrH (COG6021), LcrQ (COG6030), SctA (COG6009), SctB (COG6010), SctD (COG6011), SctE (COG5613), SctF (COG6012), SctG (COG3126), SctI (COG6013), SctJ (COG4669), SctK (COG6014), SctO (COG6015), SctP (COG6016), SctR (COG4790), SctS (COG4794), SctT (COG4791), SctU (COG4792), SctV (COG4789), SctW (COG6017), SycN (COG6023), TyeA (COG6024), YopE (COG6025), YopH (COG5599), YopP (COG6026), YopR (COG6028), YopT (COG6029), YscB (COG6020), YscE (COG6019), YscG (COG6018), YscX (COG6022)
